Organism: Solanum tuberosum
Source: MapMan bin assignment (Mercator4 v7, UniTato)

Genes assigned to this bin (11):
Soltu.DM.02G018060, Soltu.DM.08G019140, Soltu.DM.08G019150, Soltu.DM.08G019200, Soltu.DM.08G019220, Soltu.DM.08G019260, Soltu.DM.08G019270, Soltu.DM.08G019300, Soltu.DM.08G019310, Soltu.DM.08G019330, Soltu.DM.08G019340

MapMan bin: Secondary metabolism > phenolics biosynthesis > flavonoid biosynthesis > aurones > aureusidin synthase
Identifier: 8.2.2.8.1
Parent bin: Secondary metabolism > phenolics biosynthesis > flavonoid biosynthesis > aurones
